Organism: Alkaliphilus pronyensis. Proteins placed by automatic annotation (unreviewed entries).

Sub-pathway: S-adenosylmethioninamine from S-adenosyl-L-methionine
Step 1 of 1: adenosylmethionine decarboxylase (EC 4.1.1.50). Genes: speD (F8154_11225, A0A6I0F6L0)
  S-adenosyl-L-methionine + H(+) = S-adenosyl 3-(methylsulfanyl)propylamine + CO2 [RHEA:15981]

Pathway: S-adenosylmethioninamine biosynthesis (amine and polyamine biosynthesis) in Alkaliphilus pronyensis.
